NAD(+) biosynthesis in Pochonia chlamydosporia 170

Class: Cofactor biosynthesis. Proteins placed by automatic annotation (unreviewed entries).

Sub-pathway: NAD(+) from deamido-NAD(+) (L-Gln route)
Step 1 of 1: NAD(+) synthase (glutamine-hydrolyzing) (EC 6.3.5.1). Genes: VFPPC_08316 (A0A179FP17)
  deamido-NAD(+) + L-glutamine + ATP + H2O = L-glutamate + AMP + diphosphate + NAD(+) + H(+) [RHEA:24384]

Sub-pathway: NAD(+) from nicotinamide D-ribonucleotide
Step 1 of 1: nicotinamide-nucleotide adenylyltransferase (EC 2.7.7.1). Genes: VFPPC_13243 (A0A179FWV4)
  beta-nicotinamide D-ribonucleotide + ATP + H(+) = diphosphate + NAD(+) [RHEA:21360]

Sub-pathway: nicotinate D-ribonucleotide from nicotinate
Step 1 of 1: nicotinate phosphoribosyltransferase (EC 6.3.4.21). Genes: VFPPC_08926 (A0A179FD30)
  5-phospho-alpha-D-ribose 1-diphosphate + nicotinate + ATP + H2O = nicotinate beta-D-ribonucleotide + ADP + phosphate + diphosphate [RHEA:36163]

Sub-pathway: quinolinate from L-kynurenine
Step 1 of 3: kynurenine 3-monooxygenase (EC 1.14.13.9). Genes: BNA4 (VFPPC_01120, A0A179G6F5)
  L-kynurenine + NADPH + O2 + H(+) = 3-hydroxy-L-kynurenine + NADP(+) + H2O [RHEA:20545]
Step 2 of 3: kynureninase (EC 3.7.1.3). Genes: BNA5 (VFPPC_08815, A0A179FC95)
  L-kynurenine + H2O = anthranilate + L-alanine + H(+) [RHEA:16813]
  3-hydroxy-L-kynurenine + H2O = 3-hydroxyanthranilate + L-alanine + H(+) [RHEA:25143]
Step 2 of 3: kynureninase (EC 3.7.1.3). Genes: BNA5 (VFPPC_14764, A0A179F1K5), BNA5 (VFPPC_11155, A0A179FBQ7)
  3-hydroxy-L-kynurenine + H2O = 3-hydroxyanthranilate + L-alanine + H(+) [RHEA:25143]
  L-kynurenine + H2O = anthranilate + L-alanine + H(+) [RHEA:16813]
Step 3 of 3: 3-hydroxyanthranilate 3,4-dioxygenase (EC 1.13.11.6). Genes: BNA1 (VFPPC_15902, A0A179FUB8), BNA1 (VFPPC_12729, A0A179G2Y2)
  3-hydroxyanthranilate + O2 = (2Z,4Z)-2-amino-3-carboxymuconate 6-semialdehyde [RHEA:17953]

Sub-pathway: nicotinate D-ribonucleotide from quinolinate
Step 1 of 1: nicotinate-nucleotide diphosphorylase (carboxylating) (EC 2.4.2.19). Genes: VFPPC_14721 (A0A179F3U8)
  nicotinate beta-D-ribonucleotide + CO2 + diphosphate = quinolinate + 5-phospho-alpha-D-ribose 1-diphosphate + 2 H(+) [RHEA:12733]
